Organism: Erigeron canadensis
Source: MapMan bin assignment (PLAZA 5.0)

Genes assigned to this bin (1):
- ECA248G2482

MapMan bin: Vesicle trafficking > endocytic trafficking > Retromer-mediated protein recycling > regulatory factor (SNX1)
Identifier: 22.4.2.2
Parent bin: Vesicle trafficking > endocytic trafficking > Retromer-mediated protein recycling
